One subsystem of EMBL GEMs Dyadobacter crusticola DSM 16708, a genome-scale metabolic model of Dyadobacter crusticola DSM 16708: 3 reactions and 2 genes.
The model file names no subsystems; reactions are grouped by the subsystem or pathway that their identifiers have in BiGG, VMH, KEGG or MetaCyc, so a group may be only a fragment of its pathway.

1. Glycerate kinase, EC 2.7.1.31
   ATP + (R)-Glycerate => 3-Phospho-D-glycerate + ADP + H+  (cytosol)
   Genes: WP_031525679.1

2. Glycolate dehydrogenase (NAD), EC 1.1.1.79
   Glyoxylate + H+ + NADH => Glycolate + NAD+  (cytosol)
   Genes: WP_031529386.1

3. Glycolate dehydrogenase (NADP), EC 1.1.1.79
   Glyoxylate + H+ + NADPH => Glycolate + NADP+  (cytosol)
   Genes: WP_031529386.1

Genes: WP_031525679.1, WP_031529386.1

Subsystem: Glyoxylate Metabolism